A KEGG organism pathway
Organism: Grus americana (Whooping crane) (Eukaryotes > Animals > Birds > other Neoaves)
The steps and any description are KEGG's general ones. This genome's genes are matched to them by orthology.
Only part of this genome's gene assignments is listed here.

## Interactions and regulation (reference wiring, genes placed by orthology)
Key: -> activation, -| inhibition, => induced expression, =| repressed expression, --- binding, -+- dissociation, ..> indirect effect, -/- lost interaction, ... state change.
SLC8A1/SLC8A3 is linked to Sodium cation and Calcium cation (relation type not given)
Calcium cation is linked to PLCD3/PLCD1/PLCD4 and MCU (relation type not given)
PLCD3/PLCD1/PLCD4 is linked to ITPR1/ITPR2 via D-myo-Inositol 1,4,5-trisphosphate
PLCD3/PLCD1/PLCD4 is linked to PRKCA/PRKCB via Diacylglycerol
ITPR1/ITPR2 is linked to Calcium cation (relation type not given)
PRKCA/PRKCB is linked to Calcium cation (relation type not given)
CHRM3 group (CHRM3, CHRM5, ADRB1, ADRB2, DRD1, HRH2, HTR5A, HTR6, HTR7, ADORA2A, ADORA2B, 129206128 [HRH2], 129208161 [HTR5], 129205979 [HTR7]) -> GNAS/GNAL
GNAS/GNAL -> ADCY1 group (ADCY1, ADCY2, ADCY3, ADCY7, ADCY8, ADCY9)
ADCY1 group is linked to PRKACB via 3',5'-Cyclic AMP
PRKACB -| PLN (phosphorylation)
PLN -| ATP2A2/ATP2A3
ATP2A2/ATP2A3 is linked to Calcium cation (relation type not given)
ATP2B4 group (ATP2B4, ATP2B3, ATP2B1, ATP2B2) is linked to Calcium cation (relation type not given)
STIM1/STIM2 -> ORAI1/ORAI2
ORAI1/ORAI2 is linked to Calcium cation (relation type not given)
SLN -| ATP2A2/ATP2A3
The complex of VDAC1/VDAC2/VDAC3 + PPIF + SLC25A6 group (SLC25A6, SLC25A4, SLC25A31, SLC25A5) is linked to Calcium cation (relation type not given)
TNNC2 is linked to Calcium cation (relation type not given)
CACNA1C/CACNA1D/CACNA1S is linked to Calcium cation (relation type not given)
CACNA1C/CACNA1D/CACNA1S -> RYR2/RYR3
RYR2/RYR3 is linked to Calcium cation (relation type not given)
CACNA1A/CACNA1B/CACNA1E is linked to Calcium cation (relation type not given)
CACNA1G/CACNA1H/CACNA1I is linked to Calcium cation (relation type not given)
CHRNA7 group (CHRNA7, GRIN1, GRIN2A, GRIN2C, GRIN3A, GRIN3B, P2RX3, P2RX5, P2RX6, 129199621 [CHRNA7], 129213685 [P2RX4]) is linked to Calcium cation (relation type not given)
PHKG1 group (PHKG1, PHKA2, PHKA1, PHKB) --- CALM3 group (CALM3, CALM2, CALM1, CALML4, 129214192 [CALM])
CALM3 group -> MYLK/MYLK3; PDE1B/PDE1C/PDE1A; ADCY1/ADCY3/ADCY8
CALM3 group is linked to Calcium cation (relation type not given)
CALM3 group --- NOS1/NOS2/NOS3
PPP3CC group (PPP3CC, PPP3CA, PPP3CB, PPP3R1) --- CALM3 group
PPP3CC group -> NFATC1/NFATC2/NFATC3 (dephosphorylation)
CAMK1G group (CAMK1G, CAMK1D, CAMK1, CAMK2D, CAMK2G, CAMK2A, CAMK4, 129197382 [CAMK4]) --- CALM3 group
EGF group (EGF, PDGFA, PDGFB, PDGFC, PDGFD, FGF1, FGF17, FGF22, FGF10, FGF9, FGF5, FGF3, FGF4, FGF8, FGF7, FGF6, FGF18, FGF19, FGF23, VEGFA, VEGFD, VEGFC, NGF, HGF, MST1, GDNF) -> EGFR group (EGFR, ERBB2, ERBB3, ERBB4, PDGFRA, PDGFRB, FGFR1, FGFR2, FGFR3, FGFR4, FLT1, FLT4, KDR, NTRK1, NTRK2, NTRK3, MET, MST1R, RET, 129211691 [FLT1])
EGFR group -> PLCG1/PLCG2/129203291 [PLCG1]
PLCG1/PLCG2/129203291 [PLCG1] is linked to ITPR1/ITPR2 via D-myo-Inositol 1,4,5-trisphosphate
PLCG1/PLCG2/129203291 [PLCG1] is linked to PRKCA/PRKCB via Diacylglycerol
F2R group (F2R, BDKRB2, CHRM2, CHRM3, ADRA1A, ADRA1B, ADRA1D, HRH1, HTR2A, HTR2B, HTR2C, AGTR1, GRPR, CCKAR, CXCR4, EDNRA, NTSR1, TACR1, AVPR1A, AVPR1B, OXTR, LHCGR, PTGER3, PTGFR, PTAFR, TRHR, CYSLTR1, CYSLTR2, GRM5, 129200405 [CXCR4], 129214245 [TRHR]) -> GNA11/129199427 [GNAQ]/129199787 [GNA14]
GNA11/129199427 [GNAQ]/129199787 [GNA14] -> PLCB1/PLCB4/PLCB2
PLCB1/PLCB4/PLCB2 is linked to ITPR1/ITPR2 via D-myo-Inositol 1,4,5-trisphosphate
PLCB1/PLCB4/PLCB2 is linked to PRKCA/PRKCB via Diacylglycerol
PLCE1 is linked to ITPR1/ITPR2 via D-myo-Inositol 1,4,5-trisphosphate
PLCE1 is linked to PRKCA/PRKCB via Diacylglycerol
PLCE1 is linked to 3',5'-Cyclic AMP (relation type not given)
PLCZ1 is linked to ITPR1/ITPR2 via D-myo-Inositol 1,4,5-trisphosphate
PLCZ1 is linked to PRKCA/PRKCB via Diacylglycerol
CASQ2 --- the complex of TRDN + ASPH + RYR2/RYR3
PTK2B is linked to Calcium cation (relation type not given)
SPHK1 is linked to Sphingosine 1-phosphate (relation type not given)
1-Phosphatidyl-1D-myo-inositol 3,5-bisphosphate is linked to TPCN1/TPCN2 and MCOLN1/MCOLN2 (relation type not given)
MCOLN1/MCOLN2 is linked to Calcium cation (relation type not given)
TPCN1/TPCN2 is linked to Calcium cation (relation type not given)
ITPKB/ITPKA is linked to Calcium cation (relation type not given)

## Genes
ASPH (129203745): aspartate beta-hydroxylase [K00476; EC 1.14.11.16]
PHKG1 (129215086): phosphorylase kinase gamma subunit [K00871; EC 2.7.11.19]
MYLK (129208226): myosin-light-chain kinase [K00907; EC 2.7.11.18]
MYLK3 (129212349): myosin-light-chain kinase [K00907; EC 2.7.11.18]
ITPKB (129204747): 1D-myo-inositol-triphosphate 3-kinase [K00911; EC 2.7.1.127]
ITPKA (129207083): 1D-myo-inositol-triphosphate 3-kinase [K00911; EC 2.7.1.127]
129203291: phosphatidylinositol phospholipase C, gamma-1 [K01116; EC 3.1.4.11]
PLCG1 (129214125): phosphatidylinositol phospholipase C, gamma-1 [K01116; EC 3.1.4.11]
CALM3 (129200152): calmodulin [K02183]
CALM2 (129204339): calmodulin [K02183]
CALM1 (129206590): calmodulin [K02183]
CALML4 (129210725): calmodulin [K02183]
129214192: calmodulin [K02183]
NGF (129196260): nerve growth factor, beta [K02582]
PRKCA (129214644): classical protein kinase C alpha type [K02677; EC 2.7.11.13]
NTRK1 (129197569): neurotrophic tyrosine kinase receptor type 1 [K03176; EC 2.7.10.1]
F2R (129199922): coagulation factor II (thrombin) receptor [K03914]
BDKRB2 (129207524): bradykinin receptor B2 [K03916]
CHRM2 (129215579): muscarinic acetylcholine receptor M2 [K04130]
CHRM3 (129205318): muscarinic acetylcholine receptor M3 [K04131]
CHRM5 (129206631): muscarinic acetylcholine receptor M5 [K04133]
ADRA1A (129196731): adrenergic receptor alpha-1A [K04135]
ADRA1B (129212920): adrenergic receptor alpha-1B [K04136]
ADRA1D (129206407): adrenergic receptor alpha-1D [K04137]
ADRB1 (129209045): adrenergic receptor beta-1 [K04141]
ADRB2 (129212692): adrenergic receptor beta-2 [K04142]
DRD1 (129212640): dopamine receptor D1 [K04144]
HRH1 (129211272): histamine receptor H1 [K04149]
129206128: histamine receptor H2 [K04150]
HRH2 (129212927): histamine receptor H2 [K04150]
HTR2A (129200530): 5-hydroxytryptamine receptor 2 [K04157]
HTR2B (129209782): 5-hydroxytryptamine receptor 2 [K04157]
HTR2C (129211835): 5-hydroxytryptamine receptor 2 [K04157]
HTR5A (129203809): 5-hydroxytryptamine receptor 5 [K04161]
129208161: 5-hydroxytryptamine receptor 5 [K04161]
HTR6 (129215881): 5-hydroxytryptamine receptor 6 [K04162]
129205979: 5-hydroxytryptamine receptor 7 [K04163]
HTR7 (129208709): 5-hydroxytryptamine receptor 7 [K04163]
AGTR1 (129210115): angiotensin II receptor type 1 [K04166]
GRPR (129201660): gastrin-releasing peptide receptor [K04169]
129200405: C-X-C chemokine receptor type 4 [K04189]
CXCR4 (129208312): C-X-C chemokine receptor type 4 [K04189]
CCKAR (129205889): cholecystokinin A receptor [K04194]
EDNRA (129205852): endothelin receptor type A [K04197]
NTSR1 (129214442): neurotensin receptor 1 [K04211]
TACR1 (129196649): tachykinin receptor 1 [K04222]
AVPR1A (129211145): arginine vasopressin receptor 1A [K04226]
AVPR1B (129196446): arginine vasopressin receptor 1B [K04227]
OXTR (129211338): oxytocin receptor [K04229]
LHCGR (129205434): lutropin-choriogonadotropic hormone receptor [K04248]
PTGER3 (129209255): prostaglandin E receptor 3 [K04260]
PTGFR (129209723): prostaglandin F receptor [K04262]
ADORA2A (129213824): adenosine receptor A2a [K04266]
ADORA2B (129215173): adenosine receptor A2b [K04267]
PTAFR (129195715): platelet-activating factor receptor [K04279]
TRHR (129203526): thyrotropin-releasing hormone receptor [K04282]
129214245: thyrotropin-releasing hormone receptor [K04282]
CYSLTR1 (129212014): cysteinyl leukotriene receptor 1 [K04322]
CYSLTR2 (129196545): cysteinyl leukotriene receptor 2 [K04323]
CACNA1A (129198594): voltage-dependent calcium channel P/Q type alpha-1A [K04344]
PRKACB (129209261): protein kinase A [K04345; EC 2.7.11.11]
PPP3CC (129196720): serine/threonine-protein phosphatase 2B catalytic subunit [K04348; EC 3.1.3.16]
PPP3CA (129205954): serine/threonine-protein phosphatase 2B catalytic subunit [K04348; EC 3.1.3.16]
PPP3CB (129208519): serine/threonine-protein phosphatase 2B catalytic subunit [K04348; EC 3.1.3.16]
EGF (129206413): epidermal growth factor [K04357]
FGF17 (129196724): fibroblast growth factor [K04358]
FGF22 (129197427): fibroblast growth factor [K04358]
FGF10 (129199836): fibroblast growth factor [K04358]
FGF9 (129202084): fibroblast growth factor [K04358]
FGF5 (129206324): fibroblast growth factor [K04358]
FGF3 (129207198): fibroblast growth factor [K04358]
FGF4 (129207249): fibroblast growth factor [K04358]
FGF8 (129208816): fibroblast growth factor [K04358]
FGF7 (129210608): fibroblast growth factor [K04358]
FGF6 (129212233): fibroblast growth factor [K04358]
FGF18 (129212779): fibroblast growth factor [K04358]
PDGFA (129213265): platelet-derived growth factor subunit A [K04359]
NTRK2 (129199463): neurotrophic tyrosine kinase receptor type 2 [K04360; EC 2.7.10.1]
EGFR (129202464): epidermal growth factor receptor [K04361; EC 2.7.10.1]
FGFR1 (129196709): fibroblast growth factor receptor 1 [K04362; EC 2.7.10.1]
PDGFRA (129205755): platelet-derived growth factor receptor alpha [K04363; EC 2.7.10.1]
NFATC1 (129203133): nuclear factor of activated T-cells, cytoplasmic 1 [K04446]
CAMK2D (129206491): calcium/calmodulin-dependent protein kinase (CaM kinase) II [K04515; EC 2.7.11.17]
CAMK2G (129209036): calcium/calmodulin-dependent protein kinase (CaM kinase) II [K04515; EC 2.7.11.17]
CAMK2A (129212642): calcium/calmodulin-dependent protein kinase (CaM kinase) II [K04515; EC 2.7.11.17]
GRM5 (129209867): metabotropic glutamate receptor 5 [K04604]
GNAS (129214043): guanine nucleotide-binding protein G(s) subunit alpha [K04632]
GNAL (129203191): guanine nucleotide-binding protein G(olf) subunit alpha [K04633]
129199427: guanine nucleotide-binding protein G(q) subunit alpha [K04634]
GNA11 (129197434): guanine nucleotide-binding protein subunit alpha-11 [K04635]
129199787: guanine nucleotide-binding protein subunit alpha-14 [K04636]
SPHK1 (129214527): sphingosine kinase [K04718; EC 2.7.1.91]
129199621: nicotinic acetylcholine receptor alpha-7 [K04809]
CHRNA7 (129210814): nicotinic acetylcholine receptor alpha-7 [K04809]
CACNA1B (129215574): voltage-dependent calcium channel N type alpha-1B [K04849]
CACNA1C (129211641): voltage-dependent calcium channel L type alpha-1C [K04850]
CACNA1D (129211140): voltage-dependent calcium channel L type alpha-1D [K04851]
CACNA1E (129209236): voltage-dependent calcium channel R type alpha-1E [K04852]
CACNA1G (129214504): voltage-dependent calcium channel T type alpha-1G [K04854]
CACNA1H (129213353): voltage-dependent calcium channel T type alpha-1H [K04855]
CACNA1I (129208559): voltage-dependent calcium channel T type alpha-1I [K04856]
CACNA1S (129196363): voltage-dependent calcium channel L type alpha-1S [K04857]
ITPR1 (129211135): inositol 1,4,5-triphosphate receptor type 1 [K04958]
ITPR2 (129207157): inositol 1,4,5-triphosphate receptor type 2 [K04959]
RYR2 (129204005): ryanodine receptor 2 [K04962]
RYR3 (129206630): ryanodine receptor 3 [K04963]
MCOLN1 (129198571): mucolipin 1 [K04992]
MCOLN2 (129209253): mucolipin 2 [K04993]
ERBB2 (129195558): receptor tyrosine-protein kinase erbB-2 [K05083; EC 2.7.10.1]
ERBB3 (129198064): receptor tyrosine-protein kinase erbB-3 [K05084; EC 2.7.10.1]
ERBB4 (129208119): receptor tyrosine-protein kinase erbB-4 [K05085; EC 2.7.10.1]
PDGFRB (129212774): platelet-derived growth factor receptor beta [K05089; EC 2.7.10.1]
FGFR2 (129208638): fibroblast growth factor receptor 2 [K05093; EC 2.7.10.1]
FGFR3 (129205966): fibroblast growth factor receptor 3 [K05094; EC 2.7.10.1]
FGFR4 (129212919): fibroblast growth factor receptor 4 [K05095; EC 2.7.10.1]
FLT1 (129201431): FMS-like tyrosine kinase 1 [K05096; EC 2.7.10.1]
129211691: FMS-like tyrosine kinase 1 [K05096; EC 2.7.10.1]
FLT4 (129212833): FMS-like tyrosine kinase 4 [K05097; EC 2.7.10.1]
KDR (129206270): kinase insert domain protein receptor [K05098; EC 2.7.10.1]
MET (129203945): proto-oncogene tyrosine-protein kinase Met [K05099; EC 2.7.10.1]
MST1R (129211550): macrophage-stimulating 1 receptor [K05100; EC 2.7.10.1]
NTRK3 (129210799): neurotrophic tyrosine kinase, receptor type 3 [K05101; EC 2.7.10.1]
RET (129208533): proto-oncogene tyrosine-protein kinase Ret [K05126; EC 2.7.10.1]
GRIN1 (129215590): glutamate receptor ionotropic, NMDA 1 [K05208]
GRIN2A (129213427): glutamate receptor ionotropic, NMDA 2A [K05209]
GRIN2C (129214598): glutamate receptor ionotropic, NMDA 2C [K05211]
GRIN3A (129199360): glutamate receptor ionotropic, NMDA 3A [K05213]
GRIN3B (129197261): glutamate receptor ionotropic, NMDA 3B [K05214]
P2RX3 (129207699): P2X purinoceptor 3 [K05217]
129213685: P2X purinoceptor 4 [K05218]
P2RX5 (129215162): P2X purinoceptor 5 [K05219]
P2RX6 (129213870): P2X purinoceptor 6 [K05221]
VEGFA (129204549): vascular endothelial growth factor A [K05448]
VEGFD (129201665): vascular endothelial growth factor C/D [K05449]
VEGFC (129206350): vascular endothelial growth factor C/D [K05449]
PDGFC (129205835): platelet derived growth factor C/D [K05450]
PDGFD (129215449): platelet derived growth factor C/D [K05450]
GDNF (129199407): glial cell derived neurotrophic factor [K05452]
HGF (129196089): hepatocyte growth factor [K05460]
SLC8A1 (129204626): solute carrier family 8 (sodium/calcium exchanger) [K05849]
SLC8A3 (129207448): solute carrier family 8 (sodium/calcium exchanger) [K05849]
ATP2B4 (129196321): P-type Ca2+ transporter type 2B [K05850; EC 7.2.2.10]
ATP2B3 (129198958): P-type Ca2+ transporter type 2B [K05850; EC 7.2.2.10]
ATP2B1 (129208567): P-type Ca2+ transporter type 2B [K05850; EC 7.2.2.10]
ATP2B2 (129211354): P-type Ca2+ transporter type 2B [K05850; EC 7.2.2.10]
PLN (129204147): phospholamban [K05852]
ATP2A2 (129213681): P-type Ca2+ transporter type 2A [K05853; EC 7.2.2.10]
ATP2A3 (129214989): P-type Ca2+ transporter type 2A [K05853; EC 7.2.2.10]
PLCD3 (129195464): phosphatidylinositol phospholipase C, delta [K05857; EC 3.1.4.11]
PLCD1 (129202640): phosphatidylinositol phospholipase C, delta [K05857; EC 3.1.4.11]
PLCD4 (129208085): phosphatidylinositol phospholipase C, delta [K05857; EC 3.1.4.11]
PLCB1 (129204454): phosphatidylinositol phospholipase C, beta [K05858; EC 3.1.4.11]
PLCB4 (129204968): phosphatidylinositol phospholipase C, beta [K05858; EC 3.1.4.11]
PLCB2 (129206718): phosphatidylinositol phospholipase C, beta [K05858; EC 3.1.4.11]
PLCG2 (129212300): phosphatidylinositol phospholipase C, gamma-2 [K05859; EC 3.1.4.11]
PLCE1 (129208524): phosphatidylinositol phospholipase C, epsilon [K05860; EC 3.1.4.11]
PLCZ1 (129210882): phosphatidylinositol phospholipase C, zeta [K05861; EC 3.1.4.11]
VDAC1 (129212851): voltage-dependent anion channel protein 1 [K05862]
SLC25A6 (129201734): solute carrier family 25 (mitochondrial adenine nucleotide translocator), member 4/5/6/31 [K05863]
SLC25A4 (129206261): solute carrier family 25 (mitochondrial adenine nucleotide translocator), member 4/5/6/31 [K05863]
SLC25A31 (129206320): solute carrier family 25 (mitochondrial adenine nucleotide translocator), member 4/5/6/31 [K05863]
SLC25A5 (129211791): solute carrier family 25 (mitochondrial adenine nucleotide translocator), member 4/5/6/31 [K05863]
129197382: calcium/calmodulin-dependent protein kinase IV [K05869; EC 2.7.11.17]
CAMK4 (129199443): calcium/calmodulin-dependent protein kinase IV [K05869; EC 2.7.11.17]
PTK2B (129204053): focal adhesion kinase 2 [K05871; EC 2.7.10.2]
PPP3R1 (129204186): serine/threonine-protein phosphatase 2B regulatory subunit [K06268]
PHKA2 (129211344): phosphorylase kinase alpha/beta subunit [K07190]
PHKA1 (129211680): phosphorylase kinase alpha/beta subunit [K07190]
PHKB (129212450): phosphorylase kinase alpha/beta subunit [K07190]
ADCY1 (129202157): adenylate cyclase 1 [K08041; EC 4.6.1.1]
ADCY2 (129203197): adenylate cyclase 2 [K08042; EC 4.6.1.1]
ADCY3 (129204854): adenylate cyclase 3 [K08043; EC 4.6.1.1]
ADCY7 (129212163): adenylate cyclase 7 [K08047; EC 4.6.1.1]
ADCY8 (129203069): adenylate cyclase 8 [K08048; EC 4.6.1.1]
ADCY9 (129213499): adenylate cyclase 9 [K08049; EC 4.6.1.1]
CAMK1G (129196510): calcium/calmodulin-dependent protein kinase I [K08794; EC 2.7.11.17]
CAMK1D (129210213): calcium/calmodulin-dependent protein kinase I [K08794; EC 2.7.11.17]
CAMK1 (129211255): calcium/calmodulin-dependent protein kinase I [K08794; EC 2.7.11.17]
PPIF (129208739): peptidyl-prolyl isomerase F (cyclophilin D) [K09565; EC 5.2.1.8]
TNNC2 (129214188): troponin C, skeletal muscle [K12042]
NOS1 (129213855): nitric-oxide synthase, brain [K13240; EC 1.14.13.39]
NOS2 (129214919): nitric-oxide synthase, inducible [K13241; EC 1.14.13.39]
NOS3 (129203399): nitric-oxide synthase, endothelial [K13242; EC 1.14.13.39]
PDE1B (129198154): calcium/calmodulin-dependent 3',5'-cyclic nucleotide phosphodiesterase [K13755; EC 3.1.4.17]
PDE1C (129203737): calcium/calmodulin-dependent 3',5'-cyclic nucleotide phosphodiesterase [K13755; EC 3.1.4.17]
PDE1A (129207897): calcium/calmodulin-dependent 3',5'-cyclic nucleotide phosphodiesterase [K13755; EC 3.1.4.17]
TPCN2 (129207257): two pore calcium channel protein 2 [K14077]
VDAC2 (129208597): voltage-dependent anion channel protein 2 [K15040]
VDAC3 (129196670): voltage-dependent anion channel protein 3 [K15041]
ORAI1 (129213556): calcium release-activated calcium channel protein 1 [K16056]
ORAI2 (129215260): calcium release-activated calcium channel protein 2 [K16057]
STIM1 (129208834): stromal interaction molecule 1 [K16059]
TPCN1 (129213624): two pore calcium channel protein 1 [K16896]
NFATC2 (129214218): nuclear factor of activated T-cells, cytoplasmic 2 [K17332]
NFATC3 (129212053): nuclear factor of activated T-cells, cytoplasmic 3 [K17333]
PDGFB (129201577): platelet-derived growth factor subunit B [K17386]
STIM2 (129205695): stromal interaction molecule 2 [K18196]
FGF1 (129212898): fibroblast growth factor 1 [K18496]
PRKCB (129213179): classical protein kinase C beta type [K19662; EC 2.7.11.13]
MCU (129208617): calcium uniporter protein, mitochondrial [K20858]
FGF23 (129195437): fibroblast growth factor 23 [K22428]
FGF19 (129207255): fibroblast growth factor 19 [K22603]
SLN (129207741): sarcolipin [K22642]
MST1 (129211298): hepatocyte growth factor-like protein [K23441]
CASQ2 (129207858): calsequestrin 2 [K23445]
TRDN (129204632): triadin [K23449]

Name of this pathway: Calcium signaling pathway - Grus americana (Whooping crane)
KEGG pathway game04020
Class: Environmental Information Processing > Signal transduction
